# Alteromonas mediterranea RG65

Carbohydrate-active enzymes of this genome, by CAZy family (locus or protein name [GenBank protein]).
Taxonomy ID: 314275
Lineage: cellular organisms; Bacteria; Pseudomonadati; Pseudomonadota; Gammaproteobacteria; Alteromonadales; Alteromonadaceae; Alteromonas/Salinimonas group; Alteromonas
Glycoside Hydrolases (GH) in 46 proteins; GlycosylTransferases (GT) in 41 proteins; Polysaccharide Lyases (PL) in 7 proteins; Carbohydrate Esterases (CE) in 5 proteins; Carbohydrate-Binding Modules (CBM) in 13 proteins

GH1 (2): BM526_17500 [APE03496.1]; BM526_18540 [APE03677.1]
GH2 (1): BM526_01315 (LacZ) [APE00607.1]
GH3 (3): BM526_07355 [APE03817.1]; BM526_02320 [APE03727.1]; BM526_17490 [APE03494.1]
GH8 (1): BM526_15570 [APE03143.1]
GH13 (9): BM526_09095 [APE01983.1]; BM526_11330 [APE02393.1]; BM526_09080 [APE01980.1]; BM526_03810 [APE01064.1]; BM526_10555 [APE03863.1]; BM526_17085 [APE03420.1]; BM526_10125 [APE02168.1]; BM526_09085 [APE01981.1]; BM526_11745 [APE02472.1]
GH16 (1): BM526_17475 [APE03491.1]
GH23 (3): BM526_20030 [APE04262.1]; BM526_02605 [APE00846.1]; BM526_04365 [APE01161.1]
GH23+CBM50+CBM50+CBM50 (1): BM526_11275 [APE02383.1]
GH28 (1): BM526_11140 [APE02360.1]
GH31 (2): BM526_17455 [APE03487.1]; BM526_18025 [APE03587.1]
GH32 (1): BM526_15445 [APE03944.1]
GH32+CBM38+GH32 (1): BM526_16595 [APE03334.1]
GH36 (1): BM526_01095 [APE00569.1]
GH37 (1): BM526_01495 [APE00640.1]
GH68 (1): BM526_15440 [APE03120.1]
GH73 (1): BM526_04500 [APE01184.1]
GH77 (1): BM526_10955 [APE02323.1]
GH103 (2): BM526_01725 [APE00684.1]; BM526_11680 [APE02459.1]
GH105 (1): BM526_11135 [APE02359.1]
GH171 (1): BM526_02330 [APE00795.1]
GH186 (1): BM526_18155 [APE03607.1]
GHnc (4): BM526_09720 [APE03856.1]; BM526_05260 [APE01321.1]; BM526_07780 [APE01749.1]; BM526_08580 [APE01891.1]
GT1 (1): BM526_00945 [APE00540.1]
GT2 (13): BM526_12865 [APE03898.1]; BM526_12870 [APE02663.1]; BM526_07235 [APE01654.1]; BM526_12850 [APE02660.1]; BM526_12845 [APE02659.1]; BM526_07285 [APE01662.1]; BM526_12825 [APE02655.1]; BM526_07230 [APE03815.1]; BM526_15580 [APE03145.1]; BM526_12905 [APE02670.1]; BM526_18150 [APE03990.1]; BM526_04590 [APE01201.1]; BM526_04155 [APE01123.1]
GT4 (10): BM526_12880 [APE02665.1]; BM526_16135 [APE03248.1]; BM526_01660 [APE00671.1]; BM526_07245 [APE01656.1]; BM526_07215 [APE01651.1]; BM526_12830 [APE02656.1]; BM526_12895 [APE02668.1]; BM526_14160 [APE02897.1]; BM526_07225 [APE01653.1]; BM526_12915 [APE02672.1]
GT5 (1): BM526_01330 [APE00610.1]
GT9 (2): BM526_00310 [APE00420.1]; BM526_01665 [APE00672.1]
GT19 (1): BM526_04320 [APE01155.1]
GT28 (1): BM526_13710 [APE02818.1]
GT30 (1): BM526_01670 [APE00673.1]
GT35 (1): BM526_06805 [APE01579.1]
GT51 (2): BM526_01730 [APE00685.1]; BM526_01935 [APE00723.1]
GT81 (1): BM526_10120 [APE02167.1]
GT84+GH189+GH94 (1): BM526_14630 [APE02982.1]
GT119 (2): BM526_13715 [APE02819.1]; BM526_08585 [APE01892.1]
GTnc (4): BM526_07425 [APE01688.1]; BM526_11040 [APE02340.1]; BM526_12920 [APE02673.1]; BM526_04625 (fragment) [APE01207.1]
PL1 (1): BM526_17840 [APE03556.1]
PL6 (2): BM526_15055 [APE03055.1]; BM526_13850 [APE02843.1]
PL7 (1): BM526_11015 [APE02335.1]
PL17 (1): BM526_14785 [APE03930.1]
CE4 (1): BM526_07010 [APE01613.1]
CE8+PL1 (1): BM526_17850 [APE03558.1]
CE9 (1): BM526_13445 [APE02770.1]
CE11 (1): BM526_13680 [APE02812.1]
CE12 (1): BM526_11125 [APE02357.1]
CBM38+CBM38+GH32+CBM38 (1): BM526_16580 [APE03331.1]
CBM41+CBM48+GH13 (1): BM526_09060 [APE03846.1]
CBM48+GH13 (2): BM526_10950 [APE02322.1]; BM526_10945 [APE02321.1]
CBM50 (3): BM526_02650 [APE00854.1]; BM526_17240 [APE03450.1]; BM526_00115 [APE00386.1]
CBMnc (1): BM526_17990 [APE03984.1]
CBMnc+CBM32+PL7 (1): BM526_01370 [APE00617.1]